One subsystem of 2591848.3 (emmamglass/ProbioticsAndWomensHealth), a genome-scale metabolic model of Tsukamurella sputi: 7 reactions and 28 genes.
The model file names no subsystems; reactions are grouped by the subsystem or pathway that their identifiers have in BiGG, VMH, KEGG or MetaCyc, so a group may be only a fragment of its pathway.
The model names genes by KEGG entries, such as kfv:AS188_07430. These are probably homologs, not this organism's own genes.

1. Hydrogen selenide:NADP+ oxidoreductase, EC 1.8.1.-, 1.8.1.9
   3 NADPH + 4 H+ + Selenite <=> 3 H2O + 3 NADP + Selenide  (cytosol)
   Genes: kfv:AS188_07430 or tsm:ASU32_13775 or nad:NCTC11293_04798 or tsm:ASU32_02215 or god:GKZ92_03440 or mcht:MCHIJ_41150 or camu:CA2015_1653 or blc:Balac_1623 or tsm:ASU32_24010

2. Selenide,Water Dikinase, EC 2.7.9.3
   H2O + ATP + Selenide <=> Selenophosphate + Phosphate + AMP + H+  (cytosol)
   Genes: spot:G6548_02460

3. methaneselenol:NADP+ oxidoreductase, EC 1.8.1.9
   Methylselenic acid + 2 NADPH + 3 H+ <=> Methaneselenol + 2 H2O + 2 NADP  (cytosol)
   Genes: kfv:AS188_07430 or tsm:ASU32_13775 or nad:NCTC11293_04798 or tsm:ASU32_02215 or god:GKZ92_03440 or mcht:MCHIJ_41150 or camu:CA2015_1653 or blc:Balac_1623 or tsm:ASU32_24010

4. ATP:selenate adenylyltransferase, EC 2.7.7.4
   Selenate + ATP <=> PPi + Adenylylselenate  (cytosol)
   Genes: bbt:BBta_6984 or tsm:ASU32_15485 or tsm:ASU32_20495 or tsm:ASU32_20500 or tsm:ASU32_15490 or rpt:Rpal_0824 or tsm:ASU32_04775 or alus:STSP2_00020 or gak:X907_0578 or mtea:DK419_27425 or tsm:ASU32_04770 or brc:BCCGELA001_32535

5. O-phosphorylhomoserine phosphate-lyase (adding selenocysteine), EC 2.5.1.48
   O-Phosphorylhomoserine + Selenocysteine <=> Selenocystathionine + Phosphate  (cytosol)
   Genes: tsm:ASU32_05750

6. Selenocystathionine L-homocysteine-lyase (deaminating), EC 4.4.1.8
   H2O + Selenocystathionine <=> NH3 + Pyruvate + Selenohomocysteine  (cytosol)
   Genes: fno:Fnod_0217

7. 5-methyltetrahydropteroyltri-L-glutamate:L-selenohomocysteine Se-methyltransferase, EC 2.1.1.13, 2.1.1.14
   Selenohomocysteine + 5-Methyltetrahydropteroyltri-L-glutamate <=> Selenomethionine + Tetrahydropteroyltri-L-glutamate  (cytosol)
   Genes: gry:D7I44_01340 or tsm:ASU32_11695 or mxe:MYXE_14490 or daa:AKL17_2636

Genes: kfv:AS188_07430, tsm:ASU32_13775, nad:NCTC11293_04798, tsm:ASU32_02215, god:GKZ92_03440, mcht:MCHIJ_41150, camu:CA2015_1653, blc:Balac_1623, tsm:ASU32_24010, bbt:BBta_6984, tsm:ASU32_15485, tsm:ASU32_20495, tsm:ASU32_20500, tsm:ASU32_15490, rpt:Rpal_0824, tsm:ASU32_04775, alus:STSP2_00020, gak:X907_0578, mtea:DK419_27425, tsm:ASU32_04770, brc:BCCGELA001_32535, gry:D7I44_01340, tsm:ASU32_11695, mxe:MYXE_14490, daa:AKL17_2636, spot:G6548_02460, tsm:ASU32_05750, fno:Fnod_0217

Subsystem: Selenocompound metabolism